AGORA2 Bacteroides thetaiotaomicron ERR1022459: Vitamin B12 metabolism
Organism: Bacteroides thetaiotaomicron ERR1022459
11 reactions and 1 gene.

1. Cobinamide adenyltransferase, EC 2.5.1.17
   ATP + Cobinamide + H+ <-> Adenosyl cobinamide + triphosphate(5-)  (cytosol)
   Genes: ERR1022459.contigs.RAST.CDS.4900

2. Adenosyl cobinamide kinase, EC 2.7.1.156
   Adenosyl cobinamide + ATP -> Adenosyl cobinamide phosphate + ADP + H+  (cytosol)

3. Adenosyl cobinamide phosphate guanyltransferase, EC 2.7.1.156
   Adenosyl cobinamide phosphate + GTP + H+ -> Adenosine-GDP-cobinamide + Diphosphate  (cytosol)

4. Adenosylcobalamin 5-phosphate synthase, EC 3.1.3.73
   Adenosine-GDP-cobinamide + N1-(alpha-D-ribosyl)-5,6-dimethylbenzimidazole -> Adenosylcobalamin + GMP + H+  (cytosol)

5. Oxygen Independent coproporphyrinogen-III oxidase, EC 1.3.99.22
   2 S-Adenosyl-L-methionine + Coproporphyrinogen III -> 2 CO2 + 2 5-Deoxyadenosine + 2 L-methionine + Protoporphyrinogen IX  (cytosol)

6. protoporphyrinogen oxidase (anaerobic), EC 1.3.3.4
   3 Fumarate + Protoporphyrinogen IX -> Protoporphyrin + 3 Succinate  (cytosol)

7. cob(I)yrinic acid a,c-diamide adenosyltransferase, EC 2.5.1.17
   ATP + Cob(I)yrinate a,c diamide + H+ -> Adenosyl cobyrinate diamide + triphosphate(5-)  (cytosol)
   Genes: ERR1022459.contigs.RAST.CDS.4900

8. alpha-ribazole 5-phosphate phosphatase, EC 3.1.3.-
   N1-(5-Phospho-alpha-D-ribosyl)-5,6-dimethylbenzimidazole + H2O -> phosphate + N1-(alpha-D-ribosyl)-5,6-dimethylbenzimidazole  (cytosol)

9. uroporphyrinogen methyltransferase, EC 2.1.1.107
   2 S-Adenosyl-L-methionine + Uroporphyrinogen III -> 2 S-Adenosyl-L-homocysteine + dihydrosirohydrochlorin + H+  (cytosol)

10. sirohydrochlorin dehydrogenase (NAD), EC 1.3.1.76, 2.1.1.107
   dihydrosirohydrochlorin + NAD+ -> H+ + NADH + sirohydrochlorin  (cytosol)

11. sirohydrochlorin ferrochelatase, EC 2.1.1.107, 1.3.1.76, 4.99.1.4
   Fe2+ + sirohydrochlorin -> 3 H+ + Siroheme  (cytosol)